Protein homeostasis > protein quality control
Zoysia japonica ssp. nagirizaki, MapMan bin assignment (PLAZA 5.0)

Identifier: 19.1
Parent bin: Protein homeostasis
Child terms with annotated genes: Protein homeostasis > protein quality control > ER Quality Control (ERQC) machinery (19); Protein homeostasis > protein quality control > ribosome-associated chaperone activities (10); Protein homeostasis > protein quality control > mitochondrial Hsp70 chaperone system (2); Protein homeostasis > protein quality control > plastidial Hsp70 chaperone system (5); Protein homeostasis > protein quality control > cytosolic  Hsp70 chaperone system (23); Protein homeostasis > protein quality control > Hsp90 chaperone system (18); Protein homeostasis > protein quality control > Hsp60 chaperone system (9); Protein homeostasis > protein quality control > smallHsp holdase chaperone activities (20)

Protein homeostasis > protein quality control > ER Quality Control (ERQC) machinery (19):
Zjn_sc00003.1.g03680.1.sm.mkhc Zjn_sc00008.1.g02400.1.sm.mkhc Zjn_sc00008.1.g08190.1.sm.mkhc Zjn_sc00009.1.g00010.1.sm.mkhc Zjn_sc00015.1.g02080.1.sm.mkhc Zjn_sc00016.1.g03990.1.sm.mkhc Zjn_sc00024.1.g01200.1.sm.mkhc Zjn_sc00024.1.g02420.1.sm.mkhc Zjn_sc00024.1.g02430.1.am.mkhc Zjn_sc00027.1.g05290.1.sm.mkhc Zjn_sc00030.1.g00390.1.sm.mkhc Zjn_sc00034.1.g04480.1.sm.mkhc Zjn_sc00067.1.g00010.1.sm.mk Zjn_sc00072.1.g00500.1.sm.mkhc Zjn_sc00089.1.g01170.1.am.mkhc Zjn_sc00090.1.g00040.1.sm.mkhc Zjn_sc00097.1.g00520.1.sm.mkhc Zjn_sc00132.1.g00640.1.sm.mkhc Zjn_sc00149.1.g00300.1.sm.mkhc

Protein homeostasis > protein quality control > ribosome-associated chaperone activities (10):
- Zjn_sc00062.1.g00210.1.am.mk
- Zjn_sc00013.1.g10110.1.sm.mkhc
- Zjn_sc00002.1.g16490.1.am.mk
- Zjn_sc00038.1.g00290.1.sm.mkhc
- Zjn_sc00003.1.g15110.1.sm.mkhc
- Zjn_sc00002.1.g17270.1.sm.mkhc
- Zjn_sc00020.1.g04790.1.sm.mkhc
- Zjn_sc00062.1.g00650.1.sm.mkhc
- Zjn_sc00002.1.g01370.1.sm.mkhc
- Zjn_sc00017.1.g06740.1.sm.mkhc

Protein homeostasis > protein quality control > mitochondrial Hsp70 chaperone system (2):
Zjn_sc00099.1.g00550.1.am.mkhc, Zjn_sc00085.1.g01050.1.am.mkhc

Protein homeostasis > protein quality control > plastidial Hsp70 chaperone system (5):
Zjn_sc00017.1.g00750.1.sm.mkhc, Zjn_sc00037.1.g01780.1.sm.mkhc, Zjn_sc00196.1.g00090.1.sm.mkhc, Zjn_sc00058.1.g02610.1.am.mkhc, Zjn_sc00066.1.g01540.1.sm.mkhc

Protein homeostasis > protein quality control > cytosolic  Hsp70 chaperone system (23):
- Zjn_sc00004.1.g06520.1.sm.mkhc
- Zjn_sc00009.1.g07120.1.cf.mkhc
- Zjn_sc00009.1.g07660.1.am.mkhc
- Zjn_sc00012.1.g01640.1.sm.mkhc
- Zjn_sc00012.1.g02720.1.am.mkhc
- Zjn_sc00013.1.g06490.1.sm.mkhc
- Zjn_sc00013.1.g08760.1.sm.mkhc
- Zjn_sc00015.1.g05790.1.sm.mkhc
- Zjn_sc00017.1.g03210.1.sm.mkhc
- Zjn_sc00018.1.g01450.1.sm.mkhc
- Zjn_sc00023.1.g03530.1.am.mk
- Zjn_sc00026.1.g00130.1.am.mkhc
- Zjn_sc00027.1.g01850.1.am.mk
- Zjn_sc00027.1.g02970.1.sm.mkhc
- Zjn_sc00029.1.g03530.1.sm.mkhc
- Zjn_sc00038.1.g02610.1.cf.mkhc
- Zjn_sc00040.1.g04780.1.cf.mkhc
- Zjn_sc00047.1.g00270.1.sm.mkhc
- Zjn_sc00071.1.g02870.1.am.mk
- Zjn_sc00078.1.g00610.1.sm.mkhc
- Zjn_sc00078.1.g02450.1.am.mk
- Zjn_sc00122.1.g01190.1.am.mk
- Zjn_sc00128.1.g00850.1.cf.mkhc

Protein homeostasis > protein quality control > Hsp90 chaperone system (18):
- Zjn_sc00002.1.g00050.1.sm.mkhc
- Zjn_sc00008.1.g00620.1.am.mkhc
- Zjn_sc00015.1.g05060.1.sm.mkhc
- Zjn_sc00019.1.g03730.1.sm.mkhc
- Zjn_sc00036.1.g01760.1.sm.mkhc
- Zjn_sc00038.1.g01010.1.sm.mkhc
- Zjn_sc00039.1.g00330.1.sm.mkhc
- Zjn_sc00058.1.g03120.1.sm.mk
- Zjn_sc00068.1.g03190.1.sm.mkhc
- Zjn_sc00094.1.g01090.1.sm.mkhc
- Zjn_sc00101.1.g00040.1.sm.mk
- Zjn_sc00106.1.g00030.1.sm.mkhc
- Zjn_sc00106.1.g00420.1.sm.mkhc
- Zjn_sc00113.1.g00440.1.sm.mkhc
- Zjn_sc00119.1.g00650.1.sm.mkhc
- Zjn_sc00127.1.g00090.1.am.mk
- Zjn_sc00133.1.g00440.1.sm.mkhc
- Zjn_sc01161.1.g00010.1.sm.mkhc

Protein homeostasis > protein quality control > Hsp60 chaperone system (9):
Zjn_sc00004.1.g01100.1.sm.mkhc, Zjn_sc00007.1.g02900.1.sm.mkhc, Zjn_sc00027.1.g03260.1.sm.mkhc, Zjn_sc00039.1.g02160.1.sm.mkhc, Zjn_sc00044.1.g03380.1.sm.mkhc, Zjn_sc00049.1.g02970.1.sm.mkhc, Zjn_sc00053.1.g02920.1.sm.mkhc, Zjn_sc00059.1.g00640.1.sm.mkhc, Zjn_sc00066.1.g02720.1.sm.mkhc

Protein homeostasis > protein quality control > smallHsp holdase chaperone activities (20):
Zjn_sc00001.1.g01580.1.am.mk Zjn_sc00002.1.g08440.1.am.mk Zjn_sc00003.1.g05500.1.am.mk Zjn_sc00003.1.g05530.1.sm.mk Zjn_sc00005.1.g04060.1.am.mk Zjn_sc00005.1.g06540.1.am.mk Zjn_sc00005.1.g06550.1.am.mk Zjn_sc00007.1.g02780.1.am.mk Zjn_sc00011.1.g03870.1.sm.mk Zjn_sc00011.1.g06630.1.sm.mk Zjn_sc00012.1.g08280.1.am.mk Zjn_sc00022.1.g00600.1.am.mk Zjn_sc00027.1.g05680.1.am.mk Zjn_sc00031.1.g03950.1.sm.mk Zjn_sc00044.1.g04150.1.sm.mk Zjn_sc00047.1.g02980.1.am.mk Zjn_sc00058.1.g01660.1.am.mk Zjn_sc00066.1.g02600.1.am.mk Zjn_sc00066.1.g02610.1.am.mk Zjn_sc00131.1.g00360.1.sm.mk
